Protein modification > phosphorylation > STE protein kinase superfamily > protein kinase (MAP3K-MEKK)
Oryza sativa ssp. japonica, MapMan bin assignment (PLAZA 5.0)

Identifier: 18.4.2.2
Parent bin: Protein modification > phosphorylation > STE protein kinase superfamily

Genes assigned to this bin (20):
- LOC107278398 (mitogen-activated protein kinase kinase kinase 17)
- LOC4325301 (mitogen-activated protein kinase kinase kinase 17)
- LOC4326918 (mitogen-activated protein kinase kinase kinase 18)
- LOC4326919 (mitogen-activated protein kinase kinase kinase 17)
- LOC4326920 (mitogen-activated protein kinase kinase kinase 17)
- LOC4329172 (mitogen-activated protein kinase kinase kinase 18)
- LOC4329659 (mitogen-activated protein kinase kinase kinase 3)
- LOC4330249 (mitogen-activated protein kinase kinase kinase YODA)
- LOC4332325 (mitogen-activated protein kinase kinase kinase 1)
- LOC4333845 (mitogen-activated protein kinase kinase kinase 1)
- LOC4334214 (mitogen-activated protein kinase kinase kinase 5)
- LOC4335914 (mitogen-activated protein kinase kinase kinase 3)
- LOC4336647 (mitogen-activated protein kinase kinase kinase YODA)
- LOC4337283 (MAP3K epsilon protein kinase 1)
- LOC4339496 (mitogen-activated protein kinase kinase kinase 17)
- LOC4339497 (mitogen-activated protein kinase kinase kinase 18)
- LOC4342267 (mitogen-activated protein kinase kinase kinase 5)
- LOC4345595 (mitogen-activated protein kinase kinase kinase NPK1)
- LOC4350033 (mitogen-activated protein kinase kinase kinase 3)
- LOC9266070 (mitogen-activated protein kinase kinase kinase 18)
